AGORA2 Dorea formicigenerans ERR2221255: Glycine, serine, alanine, and threonine metabolism
Organism: Dorea formicigenerans ERR2221255
16 reactions and 22 genes.

1. aspartate kinase, irreversible
   L-aspartate + ATP -> 4-Phospho-L-aspartate + ADP  (cytosol)
   Genes: ERR2221255.contigs.RAST.CDS.1483 or ERR2221255.contigs.RAST.CDS.3216

2. aspartate-semialdehyde dehydrogenase, EC 1.2.1.11
   L-Aspartate 4-semialdehyde + Nicotinamide adenine dinucleotide phosphate + hydrogenphosphate <-> 4-Phospho-L-aspartate + proton + Nicotinamide adenine dinucleotide phosphate - reduced  (cytosol)
   Genes: ERR2221255.contigs.RAST.CDS.3146

3. homoserine dehydrogenase (NADH), EC 1.1.1.3
   L-homoserine + Nicotinamide adenine dinucleotide <-> L-Aspartate 4-semialdehyde + proton + Nicotinamide adenine dinucleotide - reduced  (cytosol)
   Genes: ERR2221255.contigs.RAST.CDS.2960 or ERR2221255.contigs.RAST.CDS.1484

4. homoserine dehydrogenase (NADPH), EC 1.1.1.3
   L-homoserine + Nicotinamide adenine dinucleotide phosphate <-> L-Aspartate 4-semialdehyde + proton + Nicotinamide adenine dinucleotide phosphate - reduced  (cytosol)
   Genes: ERR2221255.contigs.RAST.CDS.1484 or ERR2221255.contigs.RAST.CDS.2960

5. homoserine kinase, EC 2.7.1.39
   ATP + L-homoserine -> ADP + proton + O-phosphonato-L-homoserine(2-)  (cytosol)
   Genes: ERR2221255.contigs.RAST.CDS.1662

6. Threonine Synthase, EC 4.2.3.1
   Water + O-phosphonato-L-homoserine(2-) -> hydrogenphosphate + L-threonine  (cytosol)
   Genes: ERR2221255.contigs.RAST.CDS.962

7. Threonine aldolase
   L-threonine -> Acetaldehyde + Glycine  (cytosol)
   Genes: ERR2221255.contigs.RAST.CDS.366

8. glycine-cleavage complex, EC 1.4.4.2
   Glycine + proton + Lipoylprotein -> S-Aminomethyldihydrolipoylprotein + Carbon dioxide  (cytosol)
   Genes: (ERR2221255.contigs.RAST.CDS.135 or ERR2221255.contigs.RAST.CDS.2242) or (ERR2221255.contigs.RAST.CDS.2241 or ERR2221255.contigs.RAST.CDS.134)

9. glycine cleavage complex, EC 2.1.2.10
   S-Aminomethyldihydrolipoylprotein + 5,6,7,8-Tetrahydrofolate -> Dihydrolipolprotein + 5,10-Methylenetetrahydrofolate + Ammonium  (cytosol)
   Genes: ERR2221255.contigs.RAST.CDS.132 and ERR2221255.contigs.RAST.CDS.133

10. glycine-cleavage complex, EC 1.8.1.4
   Dihydrolipolprotein + Nicotinamide adenine dinucleotide -> proton + Lipoylprotein + Nicotinamide adenine dinucleotide - reduced  (cytosol)
   Genes: ERR2221255.contigs.RAST.CDS.138 or (ERR2221255.contigs.RAST.CDS.133 and unknown gene) or ((ERR2221255.contigs.RAST.CDS.2241 or ERR2221255.contigs.RAST.CDS.134) and ERR2221255.contigs.RAST.CDS.133 and (ERR2221255.contigs.RAST.CDS.135 or ERR2221255.contigs.RAST.CDS.2242))

11. L-Threonine Deaminase, EC 4.3.1.19
   L-threonine -> 2-Oxobutanoate + Ammonium  (cytosol)
   Genes: ERR2221255.contigs.RAST.CDS.3317

12. 3-Phospho-D-glycerateNAD+ 2-oxidoreductase, EC 1.1.1.95
   3-Phospho-D-glycerate + Nicotinamide adenine dinucleotide <-> 3-phosphonatooxypyruvate(3-) + proton + Nicotinamide adenine dinucleotide - reduced  (cytosol)
   Genes: ERR2221255.contigs.RAST.CDS.2424 or ERR2221255.contigs.RAST.CDS.451

13. Phosphoserine Transaminase, EC 2.6.1.52
   3-phosphonatooxypyruvate(3-) + L-glutamate -> 2-Oxoglutarate + O-Phospho-L-serine  (cytosol)
   Genes: ERR2221255.contigs.RAST.CDS.2425

14. Phosphoserine Phosphatase (L-Serine), EC 3.1.3.3
   Water + O-Phospho-L-serine -> hydrogenphosphate + L-serine  (cytosol)
   Genes: ERR2221255.contigs.RAST.CDS.1662

15. glycine hydroxymethyltransferase
   L-serine + 5,6,7,8-Tetrahydrofolate -> Glycine + Water + 5,10-Methylenetetrahydrofolate  (cytosol)
   Genes: ERR2221255.contigs.RAST.CDS.131 or ERR2221255.contigs.RAST.CDS.1829

16. serine-pyruvate aminotransferase, EC 2.6.1.51
   Pyruvate + L-serine <-> L-alanine + 3-hydroxypyruvate  (cytosol)
   Genes: ERR2221255.contigs.RAST.CDS.2090 and ERR2221255.contigs.RAST.CDS.2090